Pathway: Fatty acid biosynthesis - Terribacillus saccharophilus
KEGG pathway tap00061
Organism: Terribacillus saccharophilus (Prokaryotes > Bacteria > Bacilli > Terribacillus)
Projected from a reference pathway through KEGG orthologs, so not all of it need apply to this organism.
Class: Metabolism > Lipid metabolism

## Fatty acid biosynthesis, elongation (module M00083, complete in this genome)
(1) Acetyl-[acyl-carrier protein] + Malonyl-[acyl-carrier protein] => Acetoacetyl-[acp]. Acetyl-[acyl-carrier protein] + Malonyl-[acyl-carrier protein] <=> Acetoacetyl-[acp] + CO2 + Acyl-carrier protein (R04355, EC 2.3.1.179). Catalysed by 3-oxoacyl-[acyl-carrier-protein] synthase II: GZ22_05100, GZ22_10740.
(2) Acetoacetyl-[acp] <=> (3R)-3-Hydroxybutanoyl-[acyl-carrier protein]. (3R)-3-Hydroxybutanoyl-[acyl-carrier protein] + NADP+ <=> Acetoacetyl-[acp] + NADPH + H+ (R04533, EC 1.1.1.100). Catalysed by 3-oxoacyl-[acyl-carrier protein] reductase: GZ22_06695, GZ22_07185, GZ22_07845.
(3) (3R)-3-Hydroxybutanoyl-[acyl-carrier protein] <=> But-2-enoyl-[acyl-carrier protein]. (3R)-3-Hydroxybutanoyl-[acyl-carrier protein] <=> But-2-enoyl-[acyl-carrier protein] + H2O (R04428, EC 4.2.1.59). Catalysed by 3-hydroxyacyl-[acyl-carrier-protein] dehydratase: GZ22_15420.
(4) But-2-enoyl-[acyl-carrier protein] <=> Butyryl-[acp]. Butyryl-[acp] + NAD+ <=> But-2-enoyl-[acyl-carrier protein] + NADH + H+ (R04429, EC 1.3.1.9). Catalysed by enoyl-[acyl-carrier protein] reductase I: GZ22_00885. Alternatively: Butyryl-[acp] + NADP+ <=> But-2-enoyl-[acyl-carrier protein] + NADPH + H+ (R04430, EC 1.3.1.10). Catalysed by enoyl-[acyl-carrier protein] reductase I: GZ22_00885.
(5) Butyryl-[acp] + Malonyl-[acyl-carrier protein] => 3-Oxohexanoyl-[acp]. Butyryl-[acp] + Malonyl-[acyl-carrier protein] <=> 3-Oxohexanoyl-[acp] + CO2 + Acyl-carrier protein (R04952, EC 2.3.1.179). Catalysed by 3-oxoacyl-[acyl-carrier-protein] synthase II: GZ22_05100, GZ22_10740.
(6) 3-Oxohexanoyl-[acp] <=> (3R)-3-Hydroxyhexanoyl-[acyl-carrier protein]. (3R)-3-Hydroxyhexanoyl-[acyl-carrier protein] + NADP+ <=> 3-Oxohexanoyl-[acp] + NADPH + H+ (R04953, EC 1.1.1.100). Catalysed by 3-oxoacyl-[acyl-carrier protein] reductase: GZ22_06695, GZ22_07185, GZ22_07845.
(7) (3R)-3-Hydroxyhexanoyl-[acyl-carrier protein] <=> trans-Hex-2-enoyl-[acp]. (3R)-3-Hydroxyhexanoyl-[acyl-carrier protein] <=> trans-Hex-2-enoyl-[acp] + H2O (R04954, EC 4.2.1.59). Catalysed by 3-hydroxyacyl-[acyl-carrier-protein] dehydratase: GZ22_15420.
(8) trans-Hex-2-enoyl-[acp] <=> Hexanoyl-[acp]. Hexanoyl-[acp] + NAD+ <=> trans-Hex-2-enoyl-[acp] + NADH + H+ (R04955, EC 1.3.1.9). Catalysed by enoyl-[acyl-carrier protein] reductase I: GZ22_00885. Alternatively: Hexanoyl-[acp] + NADP+ <=> trans-Hex-2-enoyl-[acp] + NADPH + H+ (R04956, EC 1.3.1.10). Catalysed by enoyl-[acyl-carrier protein] reductase I: GZ22_00885.
(9) Hexanoyl-[acp] + Malonyl-[acyl-carrier protein] => 3-Oxooctanoyl-[acp]. Hexanoyl-[acp] + Malonyl-[acyl-carrier protein] <=> 3-Oxooctanoyl-[acp] + CO2 + Acyl-carrier protein (R04957, EC 2.3.1.179). Catalysed by 3-oxoacyl-[acyl-carrier-protein] synthase II: GZ22_05100, GZ22_10740.
(10) 3-Oxooctanoyl-[acp] <=> (3R)-3-Hydroxyoctanoyl-[acyl-carrier protein]. (3R)-3-Hydroxyoctanoyl-[acyl-carrier protein] + NADP+ <=> 3-Oxooctanoyl-[acp] + NADPH + H+ (R04536, EC 1.1.1.100). Catalysed by 3-oxoacyl-[acyl-carrier protein] reductase: GZ22_06695, GZ22_07185, GZ22_07845.
(11) (3R)-3-Hydroxyoctanoyl-[acyl-carrier protein] <=> trans-Oct-2-enoyl-[acp]. (3R)-3-Hydroxyoctanoyl-[acyl-carrier protein] <=> trans-Oct-2-enoyl-[acp] + H2O (R04537, EC 4.2.1.59). Catalysed by 3-hydroxyacyl-[acyl-carrier-protein] dehydratase: GZ22_15420.
(12) trans-Oct-2-enoyl-[acp] <=> Octanoyl-[acp]. Octanoyl-[acp] + NAD+ <=> trans-Oct-2-enoyl-[acp] + NADH + H+ (R04958, EC 1.3.1.9). Catalysed by enoyl-[acyl-carrier protein] reductase I: GZ22_00885. Alternatively: Octanoyl-[acp] + NADP+ <=> trans-Oct-2-enoyl-[acp] + NADPH + H+ (R04959, EC 1.3.1.10). Catalysed by enoyl-[acyl-carrier protein] reductase I: GZ22_00885.
(13) Octanoyl-[acp] + Malonyl-[acyl-carrier protein] => 3-Oxodecanoyl-[acp]. Octanoyl-[acp] + Malonyl-[acyl-carrier protein] <=> 3-Oxodecanoyl-[acp] + CO2 + Acyl-carrier protein (R04960, EC 2.3.1.179). Catalysed by 3-oxoacyl-[acyl-carrier-protein] synthase II: GZ22_05100, GZ22_10740.
(14) 3-Oxodecanoyl-[acp] <=> (3R)-3-Hydroxydecanoyl-[acyl-carrier protein]. (3R)-3-Hydroxydecanoyl-[acyl-carrier protein] + NADP+ <=> 3-Oxodecanoyl-[acp] + NADPH (R04534, EC 1.1.1.100). Catalysed by 3-oxoacyl-[acyl-carrier protein] reductase: GZ22_06695, GZ22_07185, GZ22_07845.
(15) (3R)-3-Hydroxydecanoyl-[acyl-carrier protein] <=> trans-Dec-2-enoyl-[acp]. (3R)-3-Hydroxydecanoyl-[acyl-carrier protein] <=> trans-Dec-2-enoyl-[acp] + H2O (R04535, EC 4.2.1.59). Catalysed by 3-hydroxyacyl-[acyl-carrier-protein] dehydratase: GZ22_15420.
(16) trans-Dec-2-enoyl-[acp] <=> Decanoyl-[acp]. Decanoyl-[acp] + NAD+ <=> trans-Dec-2-enoyl-[acp] + NADH + H+ (R04961, EC 1.3.1.9). Catalysed by enoyl-[acyl-carrier protein] reductase I: GZ22_00885. Alternatively: Decanoyl-[acp] + NADP+ <=> trans-Dec-2-enoyl-[acp] + NADPH + H+ (R04962, EC 1.3.1.10). Catalysed by enoyl-[acyl-carrier protein] reductase I: GZ22_00885.
(17) Decanoyl-[acp] + Malonyl-[acyl-carrier protein] => 3-Oxododecanoyl-[acp]. Decanoyl-[acp] + Malonyl-[acyl-carrier protein] <=> 3-Oxododecanoyl-[acp] + CO2 + Acyl-carrier protein (R04963, EC 2.3.1.179). Catalysed by 3-oxoacyl-[acyl-carrier-protein] synthase II: GZ22_05100, GZ22_10740.
(18) 3-Oxododecanoyl-[acp] <=> (3R)-3-Hydroxydodecanoyl-[acyl-carrier protein]. (3R)-3-Hydroxydodecanoyl-[acyl-carrier protein] + NADP+ <=> 3-Oxododecanoyl-[acp] + NADPH + H+ (R04964, EC 1.1.1.100). Catalysed by 3-oxoacyl-[acyl-carrier protein] reductase: GZ22_06695, GZ22_07185, GZ22_07845.
(19) (3R)-3-Hydroxydodecanoyl-[acyl-carrier protein] <=> trans-Dodec-2-enoyl-[acp]. (3R)-3-Hydroxydodecanoyl-[acyl-carrier protein] <=> trans-Dodec-2-enoyl-[acp] + H2O (R04965, EC 4.2.1.59). Catalysed by 3-hydroxyacyl-[acyl-carrier-protein] dehydratase: GZ22_15420.
(20) trans-Dodec-2-enoyl-[acp] <=> Dodecanoyl-[acyl-carrier protein]. Dodecanoyl-[acyl-carrier protein] + NAD+ <=> trans-Dodec-2-enoyl-[acp] + NADH + H+ (R04724, EC 1.3.1.9). Catalysed by enoyl-[acyl-carrier protein] reductase I: GZ22_00885. Alternatively: Dodecanoyl-[acyl-carrier protein] + NADP+ <=> trans-Dodec-2-enoyl-[acp] + NADPH + H+ (R04725, EC 1.3.1.10). Catalysed by enoyl-[acyl-carrier protein] reductase I: GZ22_00885.
(21) Dodecanoyl-[acyl-carrier protein] + Malonyl-[acyl-carrier protein] => 3-Oxotetradecanoyl-[acp]. Dodecanoyl-[acyl-carrier protein] + Malonyl-[acyl-carrier protein] <=> 3-Oxotetradecanoyl-[acp] + CO2 + Acyl-carrier protein (R04726, EC 2.3.1.179). Catalysed by 3-oxoacyl-[acyl-carrier-protein] synthase II: GZ22_05100, GZ22_10740.
(22) 3-Oxotetradecanoyl-[acp] <=> (3R)-3-Hydroxytetradecanoyl-[acyl-carrier protein]. (3R)-3-Hydroxytetradecanoyl-[acyl-carrier protein] + NADP+ <=> 3-Oxotetradecanoyl-[acp] + NADPH + H+ (R04566, EC 1.1.1.100). Catalysed by 3-oxoacyl-[acyl-carrier protein] reductase: GZ22_06695, GZ22_07185, GZ22_07845.
(23) (3R)-3-Hydroxytetradecanoyl-[acyl-carrier protein] <=> trans-Tetradec-2-enoyl-[acp]. (3R)-3-Hydroxytetradecanoyl-[acyl-carrier protein] <=> trans-Tetradec-2-enoyl-[acp] + H2O (R04568, EC 4.2.1.59). Catalysed by 3-hydroxyacyl-[acyl-carrier-protein] dehydratase: GZ22_15420.
(24) trans-Tetradec-2-enoyl-[acp] <=> Tetradecanoyl-[acp]. Tetradecanoyl-[acp] + NAD+ <=> trans-Tetradec-2-enoyl-[acp] + NADH + H+ (R04966, EC 1.3.1.9). Catalysed by enoyl-[acyl-carrier protein] reductase I: GZ22_00885. Alternatively: Tetradecanoyl-[acp] + NADP+ <=> trans-Tetradec-2-enoyl-[acp] + NADPH + H+ (R04967, EC 1.3.1.10). Catalysed by enoyl-[acyl-carrier protein] reductase I: GZ22_00885.
(25) Tetradecanoyl-[acp] + Malonyl-[acyl-carrier protein] => 3-Oxohexadecanoyl-[acp]. Tetradecanoyl-[acp] + Malonyl-[acyl-carrier protein] <=> 3-Oxohexadecanoyl-[acp] + CO2 + Acyl-carrier protein (R04968, EC 2.3.1.179). Catalysed by 3-oxoacyl-[acyl-carrier-protein] synthase II: GZ22_05100, GZ22_10740.
(26) 3-Oxohexadecanoyl-[acp] <=> (3R)-3-Hydroxypalmitoyl-[acyl-carrier protein]. (3R)-3-Hydroxypalmitoyl-[acyl-carrier protein] + NADP+ <=> 3-Oxohexadecanoyl-[acp] + NADPH + H+ (R04543, EC 1.1.1.100). Catalysed by 3-oxoacyl-[acyl-carrier protein] reductase: GZ22_06695, GZ22_07185, GZ22_07845.
(27) (3R)-3-Hydroxypalmitoyl-[acyl-carrier protein] <=> trans-Hexadec-2-enoyl-[acp]. (3R)-3-Hydroxypalmitoyl-[acyl-carrier protein] <=> trans-Hexadec-2-enoyl-[acp] + H2O (R04544, EC 4.2.1.59). Catalysed by 3-hydroxyacyl-[acyl-carrier-protein] dehydratase: GZ22_15420.
(28) trans-Hexadec-2-enoyl-[acp] <=> Hexadecanoyl-[acp]. Hexadecanoyl-[acp] + NAD+ <=> trans-Hexadec-2-enoyl-[acp] + NADH + H+ (R04969, EC 1.3.1.9). Catalysed by enoyl-[acyl-carrier protein] reductase I: GZ22_00885. Alternatively: Hexadecanoyl-[acp] + NADP+ <=> trans-Hexadec-2-enoyl-[acp] + NADPH + H+ (R04970, EC 1.3.1.10). Catalysed by enoyl-[acyl-carrier protein] reductase I: GZ22_00885.

## Fatty acid biosynthesis, initiation (module M00082, complete in this genome)
(1) Acetyl-CoA <=> Malonyl-CoA. ATP + Acetyl-CoA + HCO3- <=> ADP + Orthophosphate + Malonyl-CoA (R00742, EC 6.4.1.2). Catalysed by acetyl-CoA carboxylase, biotin carboxylase subunit: GZ22_08980; acetyl-CoA carboxylase carboxyl transferase subunit alpha: GZ22_10820; acetyl-CoA carboxylase carboxyl transferase subunit beta: GZ22_10825; acetyl-CoA carboxylase biotin carboxyl carrier protein: GZ22_08985.
(2) Malonyl-CoA => Malonyl-[acyl-carrier protein]. Malonyl-CoA + Acyl-carrier protein <=> CoA + Malonyl-[acyl-carrier protein] (R01626, EC 2.3.1.39). Catalysed by [acyl-carrier-protein] S-malonyltransferase: GZ22_06690.
(3) From the substrate of step 1: Acetyl-CoA => Acetyl-[acyl-carrier protein]. Reaction R01624. No gene is listed for this step.
(4) Acetyl-[acyl-carrier protein] + Malonyl-[acyl-carrier protein] => Acetoacetyl-[acp]. Reaction R04355 (GZ22_05100, GZ22_10740), as in step 1 of module M00083.
  Alternative to steps 3-4: Acetyl-CoA + Malonyl-[acyl-carrier protein] => Acetoacetyl-[acp]. Acetyl-CoA + Malonyl-[acyl-carrier protein] <=> Acetoacetyl-[acp] + CoA + CO2 (R10707, EC 2.3.1.180). Catalysed by 3-oxoacyl-[acyl-carrier-protein] synthase III: GZ22_17100.

## Further reactions
  Acyl-[acyl-carrier protein] + Malonyl-[acyl-carrier protein] => 3-Oxoacyl-[acyl-carrier protein]. Acyl-[acyl-carrier protein] + Malonyl-[acyl-carrier protein] <=> 3-Oxoacyl-[acyl-carrier protein] + CO2 + Acyl-carrier protein (R02768, EC 2.3.1.179). Catalysed by 3-oxoacyl-[acyl-carrier-protein] synthase II: GZ22_05100, GZ22_10740.
  3-Oxoacyl-[acyl-carrier protein] <=> (3R)-3-Hydroxyacyl-[acyl-carrier protein]. (3R)-3-Hydroxyacyl-[acyl-carrier protein] + NADP+ <=> 3-Oxoacyl-[acyl-carrier protein] + NADPH + H+ (R02767, EC 1.1.1.100). Catalysed by 3-oxoacyl-[acyl-carrier protein] reductase: GZ22_06695, GZ22_07185, GZ22_07845.
  (3R)-3-Hydroxyacyl-[acyl-carrier protein] <=> trans-2,3-Dehydroacyl-[acyl-carrier protein]. (3R)-3-Hydroxyacyl-[acyl-carrier protein] <=> trans-2,3-Dehydroacyl-[acyl-carrier protein] + H2O (R10208, EC 4.2.1.59). Catalysed by 3-hydroxyacyl-[acyl-carrier-protein] dehydratase: GZ22_15420.
  trans-2,3-Dehydroacyl-[acyl-carrier protein] <=> Acyl-[acyl-carrier protein]. Acyl-[acyl-carrier protein] + NAD+ <=> trans-2,3-Dehydroacyl-[acyl-carrier protein] + NADH + H+ (R01403, EC 1.3.1.9). Catalysed by enoyl-[acyl-carrier protein] reductase I: GZ22_00885.
  trans-2,3-Dehydroacyl-[acyl-carrier protein] <=> Acyl-[acyl-carrier protein]. Acyl-[acyl-carrier protein] + NADP+ <=> trans-2,3-Dehydroacyl-[acyl-carrier protein] + NADPH + H+ (R01404, EC 1.3.1.10). Catalysed by enoyl-[acyl-carrier protein] reductase I: GZ22_00885.
  Hexadecanoyl-[acp] + Malonyl-[acyl-carrier protein] => 3-Oxostearoyl-[acp]. Hexadecanoyl-[acp] + Malonyl-[acyl-carrier protein] <=> 3-Oxostearoyl-[acp] + Acyl-carrier protein + CO2 (R07762, EC 2.3.1.179). Catalysed by 3-oxoacyl-[acyl-carrier-protein] synthase II: GZ22_05100, GZ22_10740.
  3-Oxostearoyl-[acp] <=> (3R)-3-Hydroxyoctadecanoyl-[acyl-carrier protein]. 3-Oxostearoyl-[acp] + NADPH + H+ <=> (3R)-3-Hydroxyoctadecanoyl-[acyl-carrier protein] + NADP+ (R07763, EC 1.1.1.100). Catalysed by 3-oxoacyl-[acyl-carrier protein] reductase: GZ22_06695, GZ22_07185, GZ22_07845.
  (3R)-3-Hydroxyoctadecanoyl-[acyl-carrier protein] <=> (2E)-Octadecenoyl-[acp]. (3R)-3-Hydroxyoctadecanoyl-[acyl-carrier protein] <=> (2E)-Octadecenoyl-[acp] + H2O (R07764, EC 2.3.1.-, 4.2.1.-). Catalysed by 3-hydroxyacyl-[acyl-carrier-protein] dehydratase: GZ22_15420.
  (2E)-Octadecenoyl-[acp] <=> Octadecanoyl-[acyl-carrier protein]. (2E)-Octadecenoyl-[acp] + NADH + H+ <=> Octadecanoyl-[acyl-carrier protein] + NAD+ (R07765, EC 1.3.1.9). Catalysed by enoyl-[acyl-carrier protein] reductase I: GZ22_00885.

## Other genes on the map
  GZ22_06700: acyl carrier protein [K02078]

## Modules complete in this genome
  Fatty acid biosynthesis, initiation (M00082)
  Fatty acid biosynthesis, elongation (M00083)
